Adenosylcobalamin biosynthesis in Roseivirga pacifica

Class: Cofactor biosynthesis. Proteins placed by automatic annotation (unreviewed entries).

Sub-pathway: adenosylcobalamin from cob(II)yrinate a,c-diamide
Step 2 of 7: corrinoid adenosyltransferase (EC 2.5.1.17). Genes: SAMN05216290_1667 (A0A1I0P2D7)
  2 cob(II)alamin + reduced [electron-transfer flavoprotein] + 2 ATP = 2 adenosylcob(III)alamin + 2 triphosphate + oxidized [electron-transfer flavoprotein] + 3 H(+) [RHEA:28671]
  2 cob(II)yrinate a,c diamide + reduced [electron-transfer flavoprotein] + 2 ATP = 2 adenosylcob(III)yrinate a,c-diamide + 2 triphosphate + oxidized [electron-transfer flavoprotein] + 3 H(+) [RHEA:11528]
Step 5 of 7: adenosylcobinamide-phosphate guanylyltransferase (EC 2.7.7.62); adenosylcobinamide kinase (EC 2.7.1.156). Genes: SAMN05216290_1035 (A0A1I0N9S1)
  adenosylcob(III)inamide phosphate + GTP + H(+) = adenosylcob(III)inamide-GDP + diphosphate [RHEA:22712]
  adenosylcob(III)inamide + ATP = adenosylcob(III)inamide phosphate + ADP + H(+) [RHEA:15769]
  adenosylcob(III)inamide + GTP = adenosylcob(III)inamide phosphate + GDP + H(+) [RHEA:15765]
Step 7 of 7: adenosylcobinamide-GDP ribazoletransferase (EC 2.7.8.26). Genes: cobS (SAMN05216290_1038, A0A1I0NAL7)
  alpha-ribazole + adenosylcob(III)inamide-GDP = adenosylcob(III)alamin + GMP + H(+) [RHEA:16049]
  alpha-ribazole 5'-phosphate + adenosylcob(III)inamide-GDP = adenosylcob(III)alamin 5'-phosphate + GMP + H(+) [RHEA:23560]
